One subsystem of Chlorella Ohadii GEM (fayazsoleymani/c_ohadii_GEM), a genome-scale metabolic model of Chlorella ohadii: 3 reactions and 1 gene.

- 2 raffinose → stachyose + sucrose in the extracellular. stachyose synthase, encoded by KAI7846119.1.
- 2 stachyose → raffinose + verbascose in the extracellular. verbascose synthase, encoded by KAI7846119.1.
- 2 verbascose → stachyose + ajugose in the extracellular. ajugose synthase, encoded by KAI7846119.1.

Subsystem: ajugose biosynthesis II (galactinol-independent)